Organism: Gossypium armourianum. Proteins placed by automatic annotation (unreviewed entries).

Sub-pathway: D-glyceraldehyde 3-phosphate and glycerone phosphate from D-glucose
Step 1 of 4: hexokinase (EC 2.7.1.1). Genes: Goarm_004664 (A0A7J9JXH9), Goarm_001381 (A0A7J9KCW1)
  a D-hexose + ATP = a D-hexose 6-phosphate + ADP + H(+) [RHEA:22740]
  D-fructose + ATP = D-fructose 6-phosphate + ADP + H(+) [RHEA:16125]
Step 2 of 4: glucose-6-phosphate isomerase (EC 5.3.1.9). Genes: pgi (Goarm_009299, A0A7J9JSM1), pgi (Goarm_004419, A0A7J9JWQ6)
  alpha-D-glucose 6-phosphate = beta-D-fructose 6-phosphate [RHEA:11816]
Step 3 of 4: 6-phosphofructokinase (EC 2.7.1.11). Genes: Goarm_021226 (A0A7J9IR06), Goarm_007949 (A0A7J9JNF2), PFK (Goarm_008999, A0A7J9JRI3)
  beta-D-fructose 6-phosphate + ATP = beta-D-fructose 1,6-bisphosphate + ADP + H(+) [RHEA:16109]
Step 4 of 4: fructose-bisphosphate aldolase (EC 4.1.2.13). Genes: Goarm_020813 (A0A7J9IPQ6), Goarm_006249 (A0A7J9JHF2), Goarm_010250 (A0A7J9JVF1), Goarm_010253 (A0A7J9JVM4), Goarm_000211 (A0A7J9K9A9)
  beta-D-fructose 1,6-bisphosphate = D-glyceraldehyde 3-phosphate + dihydroxyacetone phosphate [RHEA:14729]

Sub-pathway: pyruvate from D-glyceraldehyde 3-phosphate
Step 3 of 5: phosphoglycerate mutase (2,3-diphosphoglycerate-dependent) (EC 5.4.2.11); phosphoglycerate mutase (2,3-diphosphoglycerate-independent) (EC 5.4.2.12). Genes: Goarm_012324 (A0A7J9IZH7), Goarm_012960 (A0A7J9J1K4), Goarm_003438 (A0A7J9K3C0)
  (2R)-2-phosphoglycerate = (2R)-3-phosphoglycerate [RHEA:15901]
Step 5 of 5: pyruvate kinase (EC 2.7.1.40). Genes: Goarm_021967 (A0A7J9ITA5), Goarm_011013 (A0A7J9IVI3), Goarm_011138 (A0A7J9IVV5), Goarm_011831 (A0A7J9IY03), Goarm_013555 (A0A7J9J3J2), Goarm_014805 (A0A7J9J780), Goarm_015343 (A0A7J9J8V1), Goarm_015687 (A0A7J9JAA5), Goarm_007620 (A0A7J9JMC9), Goarm_003638 (A0A7J9K3U5), Goarm_000369 (A0A7J9K9X6), Goarm_000730 (A0A7J9KAR0), Goarm_001455 (A0A7J9KD41), Goarm_023268 (A0A7J9KHX0)
  pyruvate + ATP = phosphoenolpyruvate + ADP + H(+) [RHEA:18157]

Not placed at a step:
Other members. Genes: Goarm_021660 (A0A7J9ISG4), Goarm_015871 (A0A7J9JAH8), Goarm_005974 (A0A7J9JGK7), Goarm_007619 (A0A7J9JMF1), Goarm_003037 (A0A7J9K1Z8), Goarm_001534 (A0A7J9KDJ6)

Pathway: glycolysis (carbohydrate degradation) in Gossypium armourianum.
